MapMan bin: Polyamine metabolism > putrescine biosynthesis > plastidial/nuclear pathway > arginine decarboxylase
Species: Carica papaya
Database: MapMan bin assignment (PLAZA 5.0)
Identifier: 8.1.1.1
Parent bin: Polyamine metabolism > putrescine biosynthesis > plastidial/nuclear pathway

Genes assigned to this bin (1):
- Cpa.g.sc150.13
